# RNA processing > mRNA silencing > miRNA pathway > miRNA biogenesis > RNA helicase (SMA1)

Organism: Chenopodium quinoa
Source: MapMan bin assignment (MapMan store resource 546)

Genes assigned to this bin (3):
- aur62012474-ra
- aur62031600-ra
- aur62031727-ra

Identifier: 16.5.2.1.3
Parent bin: RNA processing > mRNA silencing > miRNA pathway > miRNA biogenesis
